Dsc3
Organism: Rattus norvegicus

Receptors in cell-cell communication lists:
- Dsc3: listed by ConnectomeDB2025; inferred from the human pair; PMID 21098030
- Dsg1: listed by ConnectomeDB2025; inferred from the human pair; PMID 27298358
- Dsg2: listed by ConnectomeDB2025; inferred from the human pair; PMID 27298358
- Dsg3: listed by ConnectomeDB2025; inferred from the human pair; PMID 27298358
- Dsg4 (Desmoglein-4): listed by ConnectomeDB2025; inferred from the human pair; PMID 27298358